A KEGG organism pathway
Organism: Phasianus colchicus (Ring-necked pheasant) (Eukaryotes > Animals > Birds > Galliformes)
Genes are placed on KEGG's reference pathway by orthology. The organism may not use every step.

Genes:
  CD4 (116239941): T-cell surface glycoprotein CD4-like [K06454]
  116227183: C-C chemokine receptor type 5-like [K04180]
  116227185: C-C chemokine receptor type 5-like [K04180]
  CXCR4 (116227436): C-X-C chemokine receptor type 4 [K04189]

This pathway is Virion - Human immunodeficiency virus - Phasianus colchicus (Ring-necked pheasant).
KEGG pathway pcoc03260
Class: Genetic Information Processing > Information processing in viruses
